Biotin biosynthesis in Talaromyces atroroseus

Class: Cofactor biosynthesis. Proteins placed by automatic annotation (unreviewed entries).

Other members. Genes: UA08_01140 (A0A1Q5QBA7), UA08_01142 (A0A1Q5QC55)
